Redox homeostasis > tocopherol biosynthesis > 4-hydroxyphenylpyruvate dioxygenase (HPPD)
Panicum hallii, MapMan bin assignment (PLAZA 5.0)

Identifier: 10.6.2
Parent bin: Redox homeostasis > tocopherol biosynthesis

Genes assigned to this bin (1):
- Pahal.1G049400
